# Cellular respiration > oxidative phosphorylation > NADH dehydrogenase complex > non-core modules > beta subcomplex

Organism: Cenchrus purpureus
Source: MapMan bin assignment (PLAZA 5.0)

Cellular respiration > oxidative phosphorylation > NADH dehydrogenase complex > non-core modules > beta subcomplex > component NDUFB1 (2):
GWHGAORA002115 GWHGAORA002218

Cellular respiration > oxidative phosphorylation > NADH dehydrogenase complex > non-core modules > beta subcomplex > component NDUFB2 (3):
GWHGAORA057788, GWHGAORA057877, GWHGAORA028781

Cellular respiration > oxidative phosphorylation > NADH dehydrogenase complex > non-core modules > beta subcomplex > component NDUFB4 (1):
- GWHGAORA031584

Cellular respiration > oxidative phosphorylation > NADH dehydrogenase complex > non-core modules > beta subcomplex > component NDUFB7 (2):
- GWHGAORA054278
- GWHGAORA026093

Cellular respiration > oxidative phosphorylation > NADH dehydrogenase complex > non-core modules > beta subcomplex > component NDUFB8 (3):
- GWHGAORA052879
- GWHGAORA028260
- GWHGAORA052883

Cellular respiration > oxidative phosphorylation > NADH dehydrogenase complex > non-core modules > beta subcomplex > component NDUFB9 (2):
- GWHGAORA028846
- GWHGAORA057712

Cellular respiration > oxidative phosphorylation > NADH dehydrogenase complex > non-core modules > beta subcomplex > component NDUFB10 (2):
- GWHGAORA052674
- GWHGAORA028444

Cellular respiration > oxidative phosphorylation > NADH dehydrogenase complex > non-core modules > beta subcomplex > component NDUFB11 (4):
- GWHGAORA064562
- GWHGAORA048081
- GWHGAORA036883
- GWHGAORA011936

Identifier: 2.4.1.4.2
Parent bin: Cellular respiration > oxidative phosphorylation > NADH dehydrogenase complex > non-core modules
Child terms with annotated genes: Cellular respiration > oxidative phosphorylation > NADH dehydrogenase complex > non-core modules > beta subcomplex > component NDUFB1 (2); Cellular respiration > oxidative phosphorylation > NADH dehydrogenase complex > non-core modules > beta subcomplex > component NDUFB2 (3); Cellular respiration > oxidative phosphorylation > NADH dehydrogenase complex > non-core modules > beta subcomplex > component NDUFB4 (1); Cellular respiration > oxidative phosphorylation > NADH dehydrogenase complex > non-core modules > beta subcomplex > component NDUFB7 (2); Cellular respiration > oxidative phosphorylation > NADH dehydrogenase complex > non-core modules > beta subcomplex > component NDUFB8 (3); Cellular respiration > oxidative phosphorylation > NADH dehydrogenase complex > non-core modules > beta subcomplex > component NDUFB9 (2); Cellular respiration > oxidative phosphorylation > NADH dehydrogenase complex > non-core modules > beta subcomplex > component NDUFB10 (2); Cellular respiration > oxidative phosphorylation > NADH dehydrogenase complex > non-core modules > beta subcomplex > component NDUFB11 (4)
